Pathway: beta-Alanine metabolism - Clarias gariepinus (North African catfish)
KEGG pathway cgar00410
Organism: Clarias gariepinus (North African catfish) (Eukaryotes > Animals > Fishes > Siluriformes)
The steps and any description are KEGG's general ones. This genome's genes are matched to them by orthology.
Class: Metabolism > Metabolism of other amino acids

[Pyrimidine degradation, uracil => beta-alanine, thymine => 3-aminoisobutanoate (module M00046, complete in this genome)]
(1) Uracil <=> 5,6-Dihydrouracil. 5,6-Dihydrouracil + NADP+ <=> Uracil + NADPH + H+ (R00978, EC 1.3.1.2). Catalysed by dihydropyrimidine dehydrogenase (NADP+): dpyda.1 (128520375).
(2) 5,6-Dihydrouracil <=> 3-Ureidopropionate. 5,6-Dihydrouracil + H2O <=> 3-Ureidopropionate (R02269, EC 3.5.2.2). Catalysed by dihydropyrimidinase: dpys (128514458).
(3) 3-Ureidopropionate <=> beta-Alanine. 3-Ureidopropionate + H2O <=> beta-Alanine + CO2 + Ammonia (R00905, EC 3.5.1.6). Catalysed by beta-ureidopropionase: upb1 (128530238).
(4) New starting compound: Thymine => (R)-5,6-Dihydrothymine. (R)-5,6-Dihydrothymine + NADP+ <=> Thymine + NADPH + H+ (R01415, EC 1.3.1.2). Catalysed by dihydropyrimidine dehydrogenase (NADP+): dpyda.1.
(5) (R)-5,6-Dihydrothymine => (R)-3-Ureidoisobutyrate. (R)-5,6-Dihydrothymine + H2O <=> (R)-3-Ureidoisobutyrate (R03055, EC 3.5.2.2). Catalysed by dihydropyrimidinase: dpys.
(6) (R)-3-Ureidoisobutyrate => (R)-3-Amino-2-methylpropanoate. (R)-3-Ureidoisobutyrate + H2O <=> (R)-3-Amino-2-methylpropanoate + CO2 + Ammonia (R04666, EC 3.5.1.6). Catalysed by beta-ureidopropionase: upb1.

[Malonate semialdehyde pathway, propanoyl-CoA => acetyl-CoA (module M00013, partly present)]
(1) Propanoyl-CoA <=> Propenoyl-CoA. Electron-transferring flavoprotein + Propanoyl-CoA <=> Reduced electron-transferring flavoprotein + Propenoyl-CoA (R04432, EC 1.3.8.1). Catalysed by butyryl-CoA dehydrogenase: acads (128505394). Alternatively: Propanoyl-CoA + Oxygen <=> Propenoyl-CoA + Hydrogen peroxide (R12356, EC 1.3.3.6). Catalysed by acyl-CoA oxidase: acox1 (128526461), acox3 (128527186).
(2) Propenoyl-CoA <=> 3-Hydroxypropionyl-CoA. 3-Hydroxypropionyl-CoA <=> Propenoyl-CoA + H2O (R03045, EC 4.2.1.17). Catalysed by enoyl-CoA hydratase: echs1 (128529233); enoyl-CoA hydratase / 3-hydroxyacyl-CoA dehydrogenase / 3,2-trans-enoyl-CoA isomerase: ehhadh (128516594); enoyl-CoA hydratase / long-chain 3-hydroxyacyl-CoA dehydrogenase: hadhaa (128509869), hadhab (128536147).
(3) 3-Hydroxypropionyl-CoA <=> 3-Hydroxypropanoate. 3-Hydroxypropanoate + CoA <=> 3-Hydroxypropionyl-CoA + H2O (R03158, EC 3.1.2.4). Catalysed by 3-hydroxyisobutyryl-CoA hydrolase: hibch (128524711).
(4) 3-Hydroxypropanoate <=> 3-Oxopropanoate. Reaction R01608. No gene is listed for this step.
(5) 3-Oxopropanoate => Acetyl-CoA. 3-Oxopropanoate + CoA + NAD+ <=> Acetyl-CoA + CO2 + NADH + H+ (R00705, EC 1.2.1.18, 1.2.1.27). Catalysed by malonate-semialdehyde dehydrogenase (acetylating) / methylmalonate-semialdehyde dehydrogenase: aldh6a1 (128536314). Alternatively: 3-Oxopropanoate + CoA + NADP+ <=> Acetyl-CoA + CO2 + NADPH + H+ (R00706, EC 1.2.1.18). Catalysed by malonate-semialdehyde dehydrogenase (acetylating) / methylmalonate-semialdehyde dehydrogenase: aldh6a1.

[Further reactions]
- beta-Alanine <=> 3-Oxopropanoate. beta-Alanine + 2-Oxoglutarate <=> 3-Oxopropanoate + L-Glutamate (R00908, EC 2.6.1.19). Catalysed by 4-aminobutyrate aminotransferase / (S)-3-amino-2-methylpropionate transaminase: abat (128544503).
- Carnosine => beta-Alanine + L-Histidine. Carnosine + H2O <=> beta-Alanine + L-Histidine (R01166, EC 3.4.13.18). Catalysed by cytosolic nonspecific dipeptidase: cndp2 (128519116).
- L-Aspartate => beta-Alanine. L-Aspartate <=> beta-Alanine + CO2 (R00489, EC 4.1.1.15). Catalysed by glutamate decarboxylase: gad3 (128512924), gad2 (128520249), gad1a (128524594), gad1b (128527097).
- Malonyl-CoA => Acetyl-CoA. Malonyl-CoA <=> Acetyl-CoA + CO2 (R00233, EC 4.1.1.9). Catalysed by malonyl-CoA decarboxylase: mlycd (128527847).
- 3-Aminopropanal => beta-Alanine. 3-Aminopropanal + NAD+ + H2O <=> beta-Alanine + NADH + H+ (R00904, EC 1.2.1.3, 1.2.1.5). Catalysed by aldehyde dehydrogenase (NAD+): aldh3a2b (128507794), 128509103, aldh3a2a (128532593), 128533737, aldh16a1 (128545026); aldehyde dehydrogenase (NAD(P)+): aldh3b1 (128544773); aldehyde dehydrogenase family 9 member A1: aldh9a1a.1 (128530035), aldh9a1b (128530409); aldehyde dehydrogenase family 7 member A1: aldh7a1 (128545620).
- 4-Aminobutyraldehyde => 4-Aminobutanoate. 4-Aminobutyraldehyde + NAD+ + H2O <=> 4-Aminobutanoate + NADH + H+ (R02549, EC 1.2.1.3). Catalysed by aldehyde dehydrogenase (NAD+): aldh3a2b, 128509103, aldh3a2a, 128533737, aldh16a1; aldehyde dehydrogenase family 9 member A1: aldh9a1a.1, aldh9a1b; aldehyde dehydrogenase family 7 member A1: aldh7a1.
- 1,3-Diaminopropane => 3-Aminopropanal. 1,3-Diaminopropane + Oxygen + H2O <=> 3-Aminopropanal + Ammonia + Hydrogen peroxide (R03139, EC 1.4.3.21). Catalysed by primary-amine oxidase: aoc2 (128544875).

[Modules complete in this genome]
- Pyrimidine degradation, uracil => beta-alanine, thymine => 3-aminoisobutanoate (M00046)
